MapMan bin: Chromatin organisation > post-translational histone modification > histone lysine methylation > class-I histone methyltransferase activities > PRC2 histone methylation complex > VRN/FIS/EMF core subcomplexes > component MSI1
Species: Amborella trichopoda
Database: MapMan bin assignment (PLAZA 5.0)
Identifier: 12.3.3.2.1.1.1
Parent bin: Chromatin organisation > post-translational histone modification > histone lysine methylation > class-I histone methyltransferase activities > PRC2 histone methylation complex > VRN/FIS/EMF core subcomplexes

Genes assigned to this bin (1):
- ATR1098G157
